Photosynthesis > photophosphorylation > photosystem II > assembly > stabilizing factor (Psb33)
Hordeum vulgare, MapMan bin assignment (PLAZA 5.0)

Identifier: 1.1.1.3.13
Parent bin: Photosynthesis > photophosphorylation > photosystem II > assembly

Genes assigned to this bin (1):
- Horvu_MOREX_4H01G098900
